Bacteriochlorophyll biosynthesis in Aerophototrophica crusticola

Class: Porphyrin-containing compound metabolism. Proteins placed by automatic annotation (unreviewed entries).

Member: magnesium chelatase (EC 6.6.1.1). Genes: bchI (HHL28_15135, A0A858RB81)
  protoporphyrin IX + Mg(2+) + ATP + H2O = Mg-protoporphyrin IX + ADP + phosphate + 3 H(+) [RHEA:13961]
Member: chlorophyllide a reductase (EC 1.3.7.15). Genes: bchZ (HHL28_17350, A0A858RCE6)
  3-deacetyl-3-(1-hydroxyethyl)bacteriochlorophyllide a + 2 oxidized [2Fe-2S]-[ferredoxin] + ADP + phosphate = 3-devinyl-3-(1-hydroxyethyl)chlorophyllide a + 2 reduced [2Fe-2S]-[ferredoxin] + ATP + H2O + H(+) [RHEA:48948]
  3-deacetyl-3-vinylbacteriochlorophyllide a + 2 oxidized [2Fe-2S]-[ferredoxin] + ADP + phosphate = chlorophyllide a + 2 reduced [2Fe-2S]-[ferredoxin] + ATP + H2O + H(+) [RHEA:37051]
  bacteriochlorophyllide a + 2 oxidized [2Fe-2S]-[ferredoxin] + ADP + phosphate = 3-acetyl-3-devinylchlorophyllide a + 2 reduced [2Fe-2S]-[ferredoxin] + ATP + H2O + H(+) [RHEA:48944]
